# Pentose phosphate pathway - Salmonella enterica subsp. enterica serovar Enteritidis EC20090193
KEGG pathway seno00030
Organism: Salmonella enterica subsp. enterica serovar Enteritidis EC20090193 (Prokaryotes > Bacteria > Enterobacteria > Salmonella)
Genes are placed on KEGG's reference pathway by orthology. The organism may not use every step.
Class: Metabolism > Carbohydrate metabolism

The pentose phosphate pathway is a process of glucose turnover that produces NADPH as reducing equivalents and pentoses as essential parts of nucleotides. There are two different phases in the pathway. One is irreversible oxidative phase in which glucose-6P is converted to ribulose-5P by oxidative decarboxylation, and NADPH is generated. The other is reversible non-oxidative phase in which phosphorylated sugars are interconverted to generate xylulose-5P, ribulose-5P, and ribose-5P. Phosphoribosyl pyrophosphate (PRPP) formed from ribose-5P is an activated compound used in the biosynthesis of histidine and purine/pyrimidine nucleotides. This pathway map also shows the Entner-Doudoroff pathway where 6-P-gluconate is dehydrated and then cleaved into pyruvate and glyceraldehyde-3P.

Pentose phosphate pathway (Pentose phosphate cycle) (module M00004, complete in this genome)
1. beta-D-Glucose 6-phosphate => D-Glucono-1,5-lactone 6-phosphate. beta-D-Glucose 6-phosphate + NADP+ <=> D-Glucono-1,5-lactone 6-phosphate + NADPH + H+ (R02736, EC 1.1.1.363, 1.1.1.49). Catalysed by glucose-6-phosphate 1-dehydrogenase: AU37_05770. Alternatively: beta-D-Glucose 6-phosphate + NAD+ <=> D-Glucono-1,5-lactone 6-phosphate + NADH + H+ (R10907, EC 1.1.1.363). Catalysed by glucose-6-phosphate 1-dehydrogenase: AU37_05770.
2. D-Glucono-1,5-lactone 6-phosphate => 6-Phospho-D-gluconate. D-Glucono-1,5-lactone 6-phosphate + H2O <=> 6-Phospho-D-gluconate (R02035, EC 3.1.1.31). Catalysed by 6-phosphogluconolactonase: AU37_03785.
3. 6-Phospho-D-gluconate => D-Ribulose 5-phosphate. 6-Phospho-D-gluconate + NADP+ <=> D-Ribulose 5-phosphate + CO2 + NADPH + H+ (R01528, EC 1.1.1.44). Catalysed by 6-phosphogluconate dehydrogenase: AU37_10505. Alternatively: 6-Phospho-D-gluconate + NAD+ <=> D-Ribulose 5-phosphate + CO2 + NADH + H+ (R10221, EC 1.1.1.343). Catalysed by 6-phosphogluconate dehydrogenase: AU37_10505.
4. D-Ribulose 5-phosphate <=> D-Xylulose 5-phosphate (R01529, EC 5.1.3.1). Catalysed by ribulose-phosphate 3-epimerase: AU37_17075, AU37_20020.
5. From the product of step 3: D-Ribulose 5-phosphate <=> D-Ribose 5-phosphate. D-Ribose 5-phosphate <=> D-Ribulose 5-phosphate (R01056, EC 5.3.1.6). Catalysed by ribose 5-phosphate isomerase A: AU37_14780.
6. D-Ribose 5-phosphate + D-Xylulose 5-phosphate <=> Sedoheptulose 7-phosphate + D-Glyceraldehyde 3-phosphate. Sedoheptulose 7-phosphate + D-Glyceraldehyde 3-phosphate <=> D-Ribose 5-phosphate + D-Xylulose 5-phosphate (R01641, EC 2.2.1.1). Catalysed by transketolase: AU37_11750, AU37_11755, AU37_12455, AU37_14845.
7. Sedoheptulose 7-phosphate + D-Glyceraldehyde 3-phosphate <=> D-Erythrose 4-phosphate + D-Fructose 6-phosphate (R08575, EC 2.2.1.2). Catalysed by transaldolase: AU37_00025, AU37_12450.
8. D-Erythrose 4-phosphate + D-Xylulose 5-phosphate <=> D-Fructose 6-phosphate + D-Glyceraldehyde 3-phosphate. D-Fructose 6-phosphate + D-Glyceraldehyde 3-phosphate <=> D-Erythrose 4-phosphate + D-Xylulose 5-phosphate (R01067, EC 2.2.1.1). Catalysed by transketolase: AU37_11750, AU37_11755, AU37_12455, AU37_14845.
9. D-Fructose 6-phosphate <=> alpha-D-Glucose 6-phosphate. alpha-D-Glucose 6-phosphate <=> D-Fructose 6-phosphate (R13199, EC 5.3.1.9). Catalysed by glucose-6-phosphate isomerase: pgi (AU37_20650).
10. alpha-D-Glucose 6-phosphate <=> beta-D-Glucose 6-phosphate (R02739, EC 5.3.1.9). Catalysed by glucose-6-phosphate isomerase: pgi.

Entner-Doudoroff pathway, glucose-6P => glyceraldehyde-3P + pyruvate (module M00008, complete in this genome)
1. beta-D-Glucose 6-phosphate => D-Glucono-1,5-lactone 6-phosphate. Reaction R02736 (AU37_05770), as in step 1 of module M00004.
2. D-Glucono-1,5-lactone 6-phosphate => 6-Phospho-D-gluconate. Reaction R02035 (AU37_03785), as in step 2 of module M00004.
3. 6-Phospho-D-gluconate => 2-Dehydro-3-deoxy-6-phospho-D-gluconate. 6-Phospho-D-gluconate <=> 2-Dehydro-3-deoxy-6-phospho-D-gluconate + H2O (R02036, EC 4.2.1.12). Catalysed by phosphogluconate dehydratase: AU37_05775.
4. 2-Dehydro-3-deoxy-6-phospho-D-gluconate <=> D-Glyceraldehyde 3-phosphate + Pyruvate (R05605, EC 4.1.2.14). Catalysed by 2-dehydro-3-deoxyphosphogluconate aldolase / (4S)-4-hydroxy-2-oxoglutarate aldolase: AU37_05780; 2-dehydro-3-deoxy-phosphogluconate aldolase: AU37_18515.

Formaldehyde assimilation, ribulose monophosphate pathway (module M00345, partly present)
1. D-Ribulose 5-phosphate + Formaldehyde <=> D-arabino-Hex-3-ulose 6-phosphate. Reaction R05338. No gene is listed for this step.
2. D-arabino-Hex-3-ulose 6-phosphate <=> D-Fructose 6-phosphate. Reaction R05339. No gene is listed for this step.
3. D-Fructose 6-phosphate => D-Fructose 1,6-bisphosphate. ATP + D-Fructose 6-phosphate <=> ADP + D-Fructose 1,6-bisphosphate (R00756, EC 2.7.1.11). Catalysed by 6-phosphofructokinase 1: AU37_19930; 6-phosphofructokinase 2: AU37_08895.
4. D-Fructose 1,6-bisphosphate <=> D-Glyceraldehyde 3-phosphate. D-Fructose 1,6-bisphosphate <=> Glycerone phosphate + D-Glyceraldehyde 3-phosphate (R01068, EC 4.1.2.13). Catalysed by fructose-bisphosphate aldolase, class II: AU37_14805; fructose-bisphosphate aldolase, class I: AU37_10795.

Further reactions
D-Ribose 5-phosphate <=> 5-Phospho-alpha-D-ribose 1-diphosphate. ATP + D-Ribose 5-phosphate <=> AMP + 5-Phospho-alpha-D-ribose 1-diphosphate (R01049, EC 2.7.6.1). Catalysed by ribose-phosphate pyrophosphokinase: AU37_06455.
2-Dehydro-3-deoxy-D-gluconate => 2-Dehydro-3-deoxy-6-phospho-D-gluconate. ATP + 2-Dehydro-3-deoxy-D-gluconate <=> ADP + 2-Dehydro-3-deoxy-6-phospho-D-gluconate (R01541, EC 2.7.1.45). Catalysed by 2-dehydro-3-deoxygluconokinase: AU37_17715.
D-Fructose 1,6-bisphosphate => D-Fructose 6-phosphate. D-Fructose 1,6-bisphosphate + H2O <=> D-Fructose 6-phosphate + Orthophosphate (R00762, EC 3.1.3.11). Catalysed by fructose-1,6-bisphosphatase II: AU37_20045; fructose-1,6-bisphosphatase I: AU37_21620.
alpha-D-Glucose 6-phosphate <=> beta-D-Fructose 6-phosphate (R02740, EC 5.3.1.9). Catalysed by glucose-6-phosphate isomerase: pgi.
D-Gluconic acid => 6-Phospho-D-gluconate. ATP + D-Gluconic acid <=> ADP + 6-Phospho-D-gluconate (R01737, EC 2.7.1.12). Catalysed by gluconokinase: gntK (AU37_17360), idnK (AU37_21870).
D-Gluconic acid <=> 2-Keto-D-gluconic acid. D-Gluconic acid + NADP+ <=> 2-Keto-D-gluconic acid + NADPH + H+ (R01739, EC 1.1.1.215). Catalysed by glyoxylate/hydroxypyruvate/2-ketogluconate reductase: AU37_17905.
D-Ribose <=> D-Ribose 5-phosphate. ATP + D-Ribose <=> ADP + D-Ribose 5-phosphate (R01051, EC 2.7.1.15). Catalysed by ribokinase: AU37_19075.
alpha-D-Ribose 1-phosphate <=> D-Ribose 5-phosphate (R01057, EC 5.4.2.2, 5.4.2.7). Catalysed by phosphoglucomutase: AU37_03405; phosphopentomutase: AU37_22365.
2-Deoxy-D-ribose 1-phosphate <=> 2-Deoxy-D-ribose 5-phosphate (R02749, EC 5.4.2.7). Catalysed by phosphopentomutase: AU37_22365.
2-Deoxy-D-ribose 5-phosphate <=> D-Glyceraldehyde 3-phosphate. 2-Deoxy-D-ribose 5-phosphate <=> D-Glyceraldehyde 3-phosphate + Acetaldehyde (R01066, EC 4.1.2.4). Catalysed by deoxyribose-phosphate aldolase: AU37_22355.
Deoxyribose <=> 2-Deoxy-D-ribose 5-phosphate. 2-Deoxy-D-ribose 5-phosphate + ADP <=> Deoxyribose + ATP (R02750, EC 2.7.1.15, 2.7.1.229). Catalysed by ribokinase: AU37_19075; deoxyribokinase: AU37_18615.
D-Glucose => D-Glucono-1,5-lactone. D-Glucose + Ubiquinone <=> D-Glucono-1,5-lactone + Ubiquinol (R06620, EC 1.1.5.2). Catalysed by quinoprotein glucose dehydrogenase: AU37_00865.
2-Amino-2-deoxy-D-gluconate => D-Glucosaminate-6-phosphate. 2-Amino-2-deoxy-D-gluconate + Protein N(pi)-phospho-L-histidine <=> D-Glucosaminate-6-phosphate + Protein histidine (R10407, EC 2.7.1.203). Catalysed by D-glucosaminate PTS system EIIA component: AU37_18540; D-glucosaminate PTS system EIIB component: AU37_18535; D-glucosaminate PTS system EIIC component: AU37_18530; D-glucosaminate PTS system EIID component: AU37_18525.
D-Glucosaminate-6-phosphate => 2-Dehydro-3-deoxy-6-phospho-D-gluconate. D-Glucosaminate-6-phosphate <=> 2-Dehydro-3-deoxy-6-phospho-D-gluconate + Ammonia (R10408, EC 4.3.1.29). Catalysed by D-glucosaminate-6-phosphate ammonia-lyase: AU37_18520.

Compounds on the reference map, across all species
Pyruvate; D-Glucose; D-Fructose 6-phosphate; D-Ribose 5-phosphate; D-Glyceraldehyde 3-phosphate; 5-Phospho-alpha-D-ribose 1-diphosphate; D-Ribose; 3-Phospho-D-glycerate; D-Glucono-1,5-lactone; D-Ribulose 5-phosphate; 2-Dehydro-3-deoxy-D-gluconate; beta-D-Glucose; D-Xylulose 5-phosphate; D-Gluconic acid; D-Glycerate; D-Erythrose 4-phosphate; 6-Phospho-D-gluconate; D-Fructose 1,6-bisphosphate; D-Glyceraldehyde; alpha-D-Ribose 1-phosphate; 2-Phospho-D-glycerate; alpha-D-Glucose 6-phosphate; 2-Deoxy-D-ribose 1-phosphate; 2-Deoxy-D-ribose 5-phosphate; D-Ribose 1,5-bisphosphate; beta-D-Glucose 6-phosphate; D-Ribulose 1,5-bisphosphate; 6-Phospho-2-dehydro-D-gluconate; D-Glucono-1,5-lactone 6-phosphate; Deoxyribose; Sedoheptulose; 2-Amino-2-deoxy-D-gluconate; 2-Dehydro-3-deoxy-6-phospho-D-gluconate; Sedoheptulose 7-phosphate; D-arabino-Hex-3-ulose 6-phosphate; 2-Keto-D-gluconic acid; D-Glucosaminate-6-phosphate

Modules complete in this genome
Glucuronate degradation, glucuronate => pyruvate + glyceraldehyde-3P (M00061)
Pentose phosphate pathway (Pentose phosphate cycle) (M00004)
PRPP biosynthesis, ribose-5P => PRPP (M00005)
Pentose phosphate pathway, oxidative phase, glucose-6P => ribulose-5P (M00006)
Pentose phosphate pathway, non-oxidative phase, fructose-6P => ribose-5P (M00007)
Entner-Doudoroff pathway, glucose-6P => glyceraldehyde-3P + pyruvate (M00008)

Related pathways
Glycolysis / Gluconeogenesis; Pentose and glucuronate interconversions; Galactose metabolism; Purine metabolism; Pyrimidine metabolism; Histidine metabolism; Glyoxylate and dicarboxylate metabolism; Vitamin B6 metabolism
